# Photosynthesis > photophosphorylation > photosystem II > PS-II complex > component PsbX

Organism: Setaria viridis
Source: MapMan bin assignment (PLAZA 5.0)

Genes assigned to this bin (2):
- LOC117835538 (uncharacterized LOC117835538)
- LOC117842766 (uncharacterized LOC117842766)

Identifier: 1.1.1.2.12
Parent bin: Photosynthesis > photophosphorylation > photosystem II > PS-II complex
